A KEGG organism pathway
Organism: Clostridium tetani 12124569 (Prokaryotes > Bacteria > Clostridia > Clostridium)
The steps and any description are KEGG's general ones. This genome's genes are matched to them by orthology.

## Reactions
(S)-3-Hydroxybutanoyl-CoA => Acetoacetyl-CoA. (S)-3-Hydroxybutanoyl-CoA + NADP+ <=> Acetoacetyl-CoA + NADPH + H+ (R01976, EC 1.1.1.157). Catalysed by 3-hydroxybutyryl-CoA dehydrogenase: BN906_02660.
Acetoacetyl-CoA => Acetyl-CoA. 2 Acetyl-CoA <=> CoA + Acetoacetyl-CoA (R00238, EC 2.3.1.9). Catalysed by acetyl-CoA C-acetyltransferase: BN906_00325.

This pathway is Benzoate degradation - Clostridium tetani 12124569.
KEGG pathway ctet00362
Class: Metabolism > Xenobiotics biodegradation and metabolism
